# Secondary metabolism > terpenoids > carotenoid biosynthesis > apocarotenoids > class-CCD1 carotenoid cleavage dioxygenase

Organism: Carpinus fangiana
Source: MapMan bin assignment (PLAZA 5.0)

Genes assigned to this bin (1):
- Cfa010772

Identifier: 9.1.6.3.1
Parent bin: Secondary metabolism > terpenoids > carotenoid biosynthesis > apocarotenoids
